ATP-driven transport in Clostridium cellulovorans 743B
Subsystem of EMBL GEMs Clostridium cellulovorans 743B, a genome-scale metabolic model of Clostridium cellulovorans 743B. It holds 3 reactions and 8 genes.
The model file names no subsystems; reactions are grouped by the subsystem or pathway that their identifiers have in BiGG, VMH, KEGG or MetaCyc, so a group may be only a fragment of its pathway.

1. L-arginine transport via ABC system (ARGabc), EC 3.6.3.21
   ATP [cytosol] + H2O [cytosol] + L-Arginine [extracellular space] → ADP [cytosol] + L-Arginine [cytosol] + H+ [cytosol] + Phosphate [cytosol]
   Genes: WP_010075018.1 and WP_010077454.1 and WP_010077455.1

2. Raffinose transport via ABC system (import) (RAFFabc)
   ATP [cytosol] + H2O [cytosol] + Raffinose [extracellular space] → ADP [cytosol] + H+ [cytosol] + Phosphate [cytosol] + Raffinose [cytosol]

3. L-threonine transport via ABC system (THRabc)
   ATP [cytosol] + H2O [cytosol] + L-Threonine [extracellular space] → ADP [cytosol] + H+ [cytosol] + Phosphate [cytosol] + L-Threonine [cytosol]
   Genes: WP_010074111.1 and WP_010074112.1 and WP_010074113.1 and WP_010074114.1 and WP_010074115.1

Genes: WP_010075018.1, WP_010077454.1, WP_010077455.1, WP_010074111.1, WP_010074112.1, WP_010074113.1, WP_010074114.1, WP_010074115.1